A KEGG organism pathway
Organism: Stakelama saccharophila (Prokaryotes > Bacteria > Alphaproteobacteria > Stakelama)
Derived from the reference map by orthology, which does not show that the pathway is active here.
Only part of this genome's gene assignments is listed here.

Reaction sequence 1 (genes listed for only part of it):
1) 5-Phospho-alpha-D-ribose 1-diphosphate + L-Glutamine => 5-Phosphoribosylamine. 5-Phosphoribosylamine + Diphosphate + L-Glutamate <=> L-Glutamine + 5-Phospho-alpha-D-ribose 1-diphosphate + H2O (R01072, EC 2.4.2.14). Catalysed by amidophosphoribosyltransferase: purF (RPR59_10150).
2) 5-Phosphoribosylamine => 5'-Phosphoribosylglycinamide. ATP + 5-Phosphoribosylamine + Glycine <=> ADP + Orthophosphate + 5'-Phosphoribosylglycinamide (R04144, EC 6.3.4.13). Catalysed by phosphoribosylamine---glycine ligase: purD (RPR59_05315).
3) 5'-Phosphoribosylglycinamide => 5'-Phosphoribosyl-N-formylglycinamide. 10-Formyltetrahydrofolate + 5'-Phosphoribosylglycinamide <=> Tetrahydrofolate + 5'-Phosphoribosyl-N-formylglycinamide (R04325, EC 2.1.2.2). Catalysed by phosphoribosylglycinamide formyltransferase 1: purN (RPR59_08715).
4) 5'-Phosphoribosyl-N-formylglycinamide => 2-(Formamido)-N1-(5'-phosphoribosyl)acetamidine. ATP + 5'-Phosphoribosyl-N-formylglycinamide + L-Glutamine + H2O <=> ADP + Orthophosphate + 2-(Formamido)-N1-(5'-phosphoribosyl)acetamidine + L-Glutamate (R04463, EC 6.3.5.3). Catalysed by phosphoribosylformylglycinamidine synthase subunit PurS: purS (RPR59_10945); phosphoribosylformylglycinamidine synthase subunit PurQ / glutaminase: purQ (RPR59_10950); phosphoribosylformylglycinamidine synthase subunit PurL: purL (RPR59_06550).
5) 2-(Formamido)-N1-(5'-phosphoribosyl)acetamidine => Aminoimidazole ribotide. ATP + 2-(Formamido)-N1-(5'-phosphoribosyl)acetamidine <=> ADP + Orthophosphate + Aminoimidazole ribotide (R04208, EC 6.3.3.1). Catalysed by phosphoribosylformylglycinamidine cyclo-ligase: purM (RPR59_08710).
6) Aminoimidazole ribotide => 5-Carboxyamino-1-(5-phospho-D-ribosyl)imidazole. Reaction R07404.
7) 5-Carboxyamino-1-(5-phospho-D-ribosyl)imidazole <=> 1-(5-Phospho-D-ribosyl)-5-amino-4-imidazolecarboxylate (R07405, EC 5.4.99.18). Catalysed by 5-(carboxyamino)imidazole ribonucleotide mutase: purE (RPR59_05835).
8) 1-(5-Phospho-D-ribosyl)-5-amino-4-imidazolecarboxylate <=> 1-(5'-Phosphoribosyl)-5-amino-4-(N-succinocarboxamide)-imidazole. Reaction R04591.
9) 1-(5'-Phosphoribosyl)-5-amino-4-(N-succinocarboxamide)-imidazole <=> 1-(5'-Phosphoribosyl)-5-amino-4-imidazolecarboxamide. 1-(5'-Phosphoribosyl)-5-amino-4-(N-succinocarboxamide)-imidazole <=> Fumarate + 1-(5'-Phosphoribosyl)-5-amino-4-imidazolecarboxamide (R04559, EC 4.3.2.2). Catalysed by adenylosuccinate lyase: purB (RPR59_05190).
10) 1-(5'-Phosphoribosyl)-5-amino-4-imidazolecarboxamide => 1-(5'-Phosphoribosyl)-5-formamido-4-imidazolecarboxamide. 10-Formyltetrahydrofolate + 1-(5'-Phosphoribosyl)-5-amino-4-imidazolecarboxamide <=> Tetrahydrofolate + 1-(5'-Phosphoribosyl)-5-formamido-4-imidazolecarboxamide (R04560, EC 2.1.2.3). Catalysed by phosphoribosylaminoimidazolecarboxamide formyltransferase / IMP cyclohydrolase: purH (RPR59_00885).
11) 1-(5'-Phosphoribosyl)-5-formamido-4-imidazolecarboxamide <=> IMP. IMP + H2O <=> 1-(5'-Phosphoribosyl)-5-formamido-4-imidazolecarboxamide (R01127, EC 3.5.4.10). Catalysed by phosphoribosylaminoimidazolecarboxamide formyltransferase / IMP cyclohydrolase: purH.

Reaction sequence 2:
1) IMP => Xanthosine 5'-phosphate. IMP + NAD+ + H2O <=> Xanthosine 5'-phosphate + NADH + H+ (R01130, EC 1.1.1.205). Catalysed by IMP dehydrogenase: guaB (RPR59_08400).
2) Xanthosine 5'-phosphate => GMP. ATP + Xanthosine 5'-phosphate + Ammonia <=> AMP + Diphosphate + GMP (R01230, EC 6.3.5.2). Catalysed by GMP synthase (glutamine-hydrolysing): guaA (RPR59_06455). Alternatively: ATP + Xanthosine 5'-phosphate + L-Glutamine + H2O <=> AMP + Diphosphate + GMP + L-Glutamate (R01231, EC 6.3.5.2). Catalysed by GMP synthase (glutamine-hydrolysing): guaA.
3) GMP <=> GDP. ATP + GMP <=> ADP + GDP (R00332, EC 2.7.4.8). Catalysed by guanylate kinase: gmk (RPR59_04605).
4) GDP <=> GTP. ATP + GDP <=> ADP + GTP (R00330, EC 2.7.4.6). Catalysed by nucleoside-diphosphate kinase: ndk (RPR59_08445).

Reaction sequence 3 (genes listed for only part of it):
1) IMP => N6-(1,2-Dicarboxyethyl)-AMP. GTP + IMP + L-Aspartate <=> GDP + Orthophosphate + N6-(1,2-Dicarboxyethyl)-AMP (R01135, EC 6.3.4.4). Catalysed by adenylosuccinate synthase: RPR59_01130.
2) N6-(1,2-Dicarboxyethyl)-AMP => AMP. N6-(1,2-Dicarboxyethyl)-AMP <=> Fumarate + AMP (R01083, EC 4.3.2.2). Catalysed by adenylosuccinate lyase: purB.
3) AMP <=> ADP. Reaction R00127 or R00333.
4) ADP <=> ATP. ATP + NDP <=> ADP + Nucleoside triphosphate (R00331, EC 2.7.4.6). Catalysed by nucleoside-diphosphate kinase: ndk.

Further reactions:
* Adenosine => Inosine. Adenosine + H2O <=> Inosine + Ammonia (R01560, EC 3.5.4.4). Catalysed by purine-nucleoside/S-methyl-5'-thioadenosine phosphorylase / adenosine deaminase: pgeF (RPR59_05680).
* Inosine <=> Hypoxanthine. Inosine + Orthophosphate <=> Hypoxanthine + alpha-D-Ribose 1-phosphate (R01863, EC 2.4.2.1). Catalysed by purine-nucleoside/S-methyl-5'-thioadenosine phosphorylase / adenosine deaminase: pgeF.
* Hypoxanthine => Xanthine. Hypoxanthine + NAD+ + H2O <=> Xanthine + NADH + H+ (R01768, EC 1.17.1.4). Catalysed by xanthine dehydrogenase YagR molybdenum-binding subunit: RPR59_00180; xanthine dehydrogenase YagS FAD-binding subunit: RPR59_04355.
* Xanthine => Urate. Xanthine + NAD+ + H2O <=> Urate + NADH + H+ (R02103, EC 1.17.1.4). Catalysed by xanthine dehydrogenase YagR molybdenum-binding subunit: RPR59_00180; xanthine dehydrogenase YagS FAD-binding subunit: RPR59_04355.
* Guanosine <=> Guanine. Guanosine + Orthophosphate <=> Guanine + alpha-D-Ribose 1-phosphate (R02147, EC 2.4.2.1). Catalysed by purine-nucleoside/S-methyl-5'-thioadenosine phosphorylase / adenosine deaminase: pgeF.
* dADP <=> dATP. ATP + dADP <=> ADP + dATP (R01137, EC 2.7.4.6). Catalysed by nucleoside-diphosphate kinase: ndk.
* Adenosine <=> Adenine. Adenosine + Orthophosphate <=> Adenine + alpha-D-Ribose 1-phosphate (R01561, EC 2.4.2.1). Catalysed by purine-nucleoside/S-methyl-5'-thioadenosine phosphorylase / adenosine deaminase: pgeF.
* ATP => AMP. ATP + H2O <=> AMP + Diphosphate (R00087, EC 3.6.1.9). Catalysed by nucleoside triphosphate diphosphatase: mazG (RPR59_08605).
* dGDP <=> dGTP. ATP + dGDP <=> ADP + dGTP (R01857, EC 2.7.4.6). Catalysed by nucleoside-diphosphate kinase: ndk.
* dGTP => dGMP. dGTP + H2O <=> dGMP + Diphosphate (R01855, EC 3.6.1.-). Catalysed by XTP/dITP diphosphohydrolase: rdgB (RPR59_12625).
* dGMP <=> dGDP. ATP + dGMP <=> ADP + dGDP (R02090, EC 2.7.4.8). Catalysed by guanylate kinase: gmk.
* N6-Succino-2-amino-2'-deoxyadenylate => dZMP. N6-Succino-2-amino-2'-deoxyadenylate <=> dZMP + Fumarate (R12851, EC 4.3.2.2). Catalysed by adenylosuccinate lyase: purB.
* dZMP => dZDP. dZMP + ATP <=> dZDP + ADP (R12852, EC 2.7.4.8). Catalysed by guanylate kinase: gmk.
* dZDP => dZTP. dZDP + ATP <=> dZTP + ADP (R12853, EC 2.7.4.6). Catalysed by nucleoside-diphosphate kinase: ndk.
* GTP => GMP. GTP + H2O <=> GMP + Diphosphate (R00426, EC 3.6.1.9). Catalysed by nucleoside triphosphate diphosphatase: mazG.
* IDP <=> ITP. ATP + IDP <=> ADP + ITP (R00722, EC 2.7.4.6). Catalysed by nucleoside-diphosphate kinase: ndk.
* ITP => IMP. ITP + H2O <=> IMP + Diphosphate (R00720, EC 3.6.1.66). Catalysed by XTP/dITP diphosphohydrolase: rdgB; nucleoside triphosphate diphosphatase: mazG.
* XTP => Xanthosine 5'-phosphate. XTP + H2O <=> Xanthosine 5'-phosphate + Diphosphate (R02720, EC 3.6.1.66). Catalysed by XTP/dITP diphosphohydrolase: rdgB.
* dIDP <=> dITP. ATP + dIDP <=> ADP + dITP (R03530, EC 2.7.4.6). Catalysed by nucleoside-diphosphate kinase: ndk.
* dITP => 2'-Deoxyinosine 5'-phosphate. dITP + H2O <=> 2'-Deoxyinosine 5'-phosphate + Diphosphate (R03531, EC 3.6.1.66). Catalysed by XTP/dITP diphosphohydrolase: rdgB.
* Sulfate => Adenylyl sulfate. ATP + Sulfate <=> Diphosphate + Adenylyl sulfate (R00529, EC 2.7.7.4). Catalysed by bifunctional enzyme CysN/CysC: cysN (RPR59_11255); sulfate adenylyltransferase subunit 2: cysD (RPR59_11250).
* Adenylyl sulfate => 3'-Phosphoadenylyl sulfate. ATP + Adenylyl sulfate <=> ADP + 3'-Phosphoadenylyl sulfate (R00509, EC 2.7.1.25). Catalysed by bifunctional enzyme CysN/CysC: cysN.

This pathway is Purine metabolism - Stakelama saccharophila.
KEGG pathway ssaa00230
Class: Metabolism > Nucleotide metabolism

Modules complete in this genome:
* De novo purine biosynthesis, PRPP + glutamine => IMP (M00048)
* Adenine ribonucleotide biosynthesis, IMP => ADP,ATP (M00049)
* Guanine ribonucleotide biosynthesis, IMP => GDP,GTP (M00050)
